# Protein biosynthesis > organelle translation machineries > mitochondrial ribosome > small subunit proteome > mtRPS17 component

Organism: Chondrus crispus
Source: MapMan bin assignment (Mercator4 X4, Ensembl Plants 39)

Genes assigned to this bin (1):
- rps17 (30S ribosomal protein S17)

Identifier: 17.6.1.2.15
Parent bin: Protein biosynthesis > organelle translation machineries > mitochondrial ribosome > small subunit proteome
